Enzyme classification > EC_3 hydrolases
Solanum tuberosum, MapMan bin assignment (PLAZA 5.0)

Identifier: 50.3
Parent bin: Enzyme classification
Child terms with annotated genes: Enzyme classification > EC_3 hydrolases > EC_3.1 hydrolase acting on ester bond (23); Enzyme classification > EC_3 hydrolases > EC_3.2 glycosylase (148); Enzyme classification > EC_3 hydrolases > EC_3.4 hydrolase acting on peptide bond (peptidase) (20); Enzyme classification > EC_3 hydrolases > EC_3.5 hydrolase acting on carbon-nitrogen bond, other than peptide bond (1); Enzyme classification > EC_3 hydrolases > EC_3.6 hydrolase acting on acid anhydride (21)

Enzyme classification > EC_3 hydrolases > EC_3.1 hydrolase acting on ester bond (23):
LOC102602882 PGSC0003DMG400003591 PGSC0003DMG400001817 PGSC0003DMG400015921 PGSC0003DMG400000014 PGSC0003DMG400000037 LOC102603473 LOC102593609 LOC102594776 PGSC0003DMG400010276 LOC102600476 LOC102588370 PGSC0003DMG400020827 PGSC0003DMG400025570 PGSC0003DMG400009598 PGSC0003DMG400030787 PGSC0003DMG401003592 PGSC0003DMG401025826 LOC102590934 PGSC0003DMG401025828 LOC102594468 PGSC0003DMG400001814 PGSC0003DMG400000133

Enzyme classification > EC_3 hydrolases > EC_3.2 glycosylase (148):
PGSC0003DMG400002749 PGSC0003DMG400039944 PGSC0003DMG400036197 LOC102586770 LOC102598794 PGSC0003DMG400015211 LOC102587570 PGSC0003DMG400003012 LOC102592579 PGSC0003DMG400020958 PGSC0003DMG400001210 LOC102601570 PGSC0003DMG401006909 LOC102597224 PGSC0003DMG400001209 LOC102579752 LOC102598783 LOC102587020 LOC102581924 PGSC0003DMG403006909 LOC102602599 PGSC0003DMG400029954 PGSC0003DMG400005944 PGSC0003DMG400014457 LOC102579470
PGSC0003DMG400010491 PGSC0003DMG400018704 PGSC0003DMG400005943 LOC102584844 LOC102584705 PGSC0003DMG400000933 PGSC0003DMG402009228 LOC102586922 PGSC0003DMG401011400 PGSC0003DMG400010490 PGSC0003DMG400011843 LOC102584301 LOC102583088 LOC102594682 LOC102591025 PGSC0003DMG400019735 PGSC0003DMG400030452 PGSC0003DMG401005942 LOC102578221 PGSC0003DMG400039296 PGSC0003DMG400016038 PGSC0003DMG400002347 LOC102595473 LOC102589208 LOC102592633
LOC102579939 LOC102583186 PGSC0003DMG400029356 LOC102583936 LOC102596233 PGSC0003DMG400027925 PGSC0003DMG400027385 PGSC0003DMG400006862 LOC102603190 LOC102588500 PGSC0003DMG400013011 LOC102595013 LOC102581005 PGSC0003DMG400002892 LOC102595492 PGSC0003DMG400015914 LOC107063101 LOC102591150 PGSC0003DMG402024473 LOC102586571 LOC102585301 PGSC0003DMG400031192 PGSC0003DMG400011836 LOC102578426 LOC107057734
LOC102606299 LOC102582988 PGSC0003DMG401024473 PGSC0003DMG400014878 LOC102583279 PGSC0003DMG400003191 PGSC0003DMG402000722 LOC102582654 LOC102582623 LOC102598444 PGSC0003DMG400044859 LOC102592519 PGSC0003DMG401009510 LOC102593011 LOC102578545 PGSC0003DMG400029988 LOC102581967 LOC102580373 PGSC0003DMG401009228 LOC102593436 PGSC0003DMG400044500 LOC102596927 LOC102601831 LOC102592358 LOC102588604
LOC102602430 LOC102594958 LOC102601663 LOC102582315 PGSC0003DMG400037480 PGSC0003DMG401028829 LOC102602941 LOC102586312 PGSC0003DMG400021848 LOC102587787 LOC102598202 LOC102587220 PGSC0003DMG400029830 PGSC0003DMG400003490 LOC102604922 PGSC0003DMG402011400 PGSC0003DMG400020395 LOC102600709 LOC102599672 LOC102578898 LOC102578193 LOC102588295 PGSC0003DMG400002219 LOC102599864 PGSC0003DMG400000186
PGSC0003DMG400028541 PGSC0003DMG400040260 LOC102580232 LOC102597712 PGSC0003DMG400019235 PGSC0003DMG401024877 LOC102589249 LOC102578810 PGSC0003DMG400000608 PGSC0003DMG400044266 LOC102594231 LOC102603799 GLUB2 LOC102600482 PGSC0003DMG402005942 LOC102579818 PGSC0003DMG400011842 LOC102591521 LOC102596324 LOC102601840 PGSC0003DMG402012862 LOC102585640 PGSC0003DMG401010492

Enzyme classification > EC_3 hydrolases > EC_3.4 hydrolase acting on peptide bond (peptidase) (20):
LOC102582935 LOC102587126 LOC102587227 LOC102587246 LOC102588616 LOC102595350 LOC102598534 LOC102601679 LOC107059966 LOC107061047 PGSC0003DMG400003158 PGSC0003DMG400004498 PGSC0003DMG400006758 PGSC0003DMG400009403 PGSC0003DMG400010236 PGSC0003DMG400020761 PGSC0003DMG400021637 PGSC0003DMG400034671 PGSC0003DMG400035734 PGSC0003DMG402032256

Enzyme classification > EC_3 hydrolases > EC_3.5 hydrolase acting on carbon-nitrogen bond, other than peptide bond (1):
- LOC102590216 (aminoacylase-1)

Enzyme classification > EC_3 hydrolases > EC_3.6 hydrolase acting on acid anhydride (21):
- LOC102580775 (probable apyrase 7)
- LOC102581660 (dCTP pyrophosphatase 1-like)
- LOC102583324 (dCTP pyrophosphatase 1-like)
- LOC102584706 (uncharacterized HIT-like protein MT1300)
- LOC102585839 (katanin p60 ATPase-containing subunit A-like 2)
- LOC102587466 (manganese-dependent ADP-ribose/CDP-alcohol diphosphatase)
- LOC102589138 (dCTP pyrophosphatase 1-like)
- LOC102590497 (apyrase 1-like)
- LOC102590620 (apyrase-like)
- LOC102593064 (dCTP pyrophosphatase 1-like)
- LOC102593399 (ATPase ASNA1 homolog 2)
- LOC102597072 (nudix hydrolase 19, chloroplastic)
- LOC102602314 (14 kDa zinc-binding protein)
- LOC102603974 (acylphosphatase)
- LOC102605146 (apyrase 2-like)
- LOC102605347 (inosine triphosphate pyrophosphatase)
- PGSC0003DMG400015127
- PGSC0003DMG400020578
- PGSC0003DMG400027796
- PGSC0003DMG400039667
- PGSC0003DMG400043318
